Organism: Chlorocebus sabaeus
Source: Rat Genome Database Pathway Ontology annotations
Evidence codes: ISO sequence orthology

Genes annotated directly (8):
- ABCC2 (ATP binding cassette subfamily C member 2): ISO PMID:23462933
- ABCC3 (ATP binding cassette subfamily C member 3): ISO PMID:23462933
- ABCC4 (ATP binding cassette subfamily C member 4 (PEL blood group)): ISO from SMPDB; ISO PMID:23462933
- ABCG2 (ATP binding cassette subfamily G member 2 (JR blood group)): ISO from SMPDB; ISO PMID:23462933
- CYP2E1 (cytochrome P450 family 2 subfamily E member 1): ISO from SMPDB; ISO PMID:23462933
- LOC103230462 (sulfotransferase 1A3): ISO from SMPDB; ISO PMID:23462933
- SULT1A1 (sulfotransferase family 1A member 1): ISO from SMPDB; ISO PMID:23462933
- SULT1E1 (sulfotransferase family 1E member 1): ISO from SMPDB; ISO PMID:23462933

Genes annotated directly: ISO from SMPDB (18):
ABCB1, ABCC1, ABCC5, CYP1A2, CYP2D6, CYP3A4, DNAJB11, ERP29, GSTP1, HSP90B1, HSPA5, HYOU1, PDIA2, PDIA4, PDIA6, PPIB, SDF2L1, SULT2A1

Pathway: paracetamol pharmacokinetics pathway
The pathway of processing - absorption, distribution, metabolism or elimination - of paracetamol, a widely used analgesic known as acetaminophen. Genetic variations can result in changes in the availability of the drug.
Identifier: PW:0001525
Synonyms: acetaminophen pharmacokinetics pathway
Parent terms: is a paracetamol drug pathway
